Organism: Humulus lupulus
Source: HopCyc enzyme list, placed on PMN pathways by enzyme name (computationally predicted pathway/genome database)

Steps:
1. ATP + β-D-fructofuranose 6-phosphate => H+ + ADP + β-D-fructofuranose 1,6-bisphosphate (EC 2.7.1.11)
   enzyme: 6-phosphofructokinase, encoded by 000776F.G25, 003547F.G12, 000176F.G44, 005970F.G31, 000308F.G52, 000900F.G9, 001245F.G18, 001445F.G15, 001955F.G13, 007382F.G11, 000295F.G19, 000176F.G43, 007297F.G4, 001592F.G26, 000462F.G9, 000154F.G31, 001331F.G32, 000089F.G37, 000890F.G11, 000102F.G39, 004995F.G10, 002849F.G7, 000951F.G18, 000158F.G40, 002499F.G21, 001102F.G9, 005816F.G13, 001185F.G2, 001443F.G17, 003102F.G21, 004313F.G7, 000077F.G66, 000034F.G65, 009734F.G2, 001303F.G26, 007382F.G10, 000355F.G9, 001691F.G8, 000139F.G10, 004696F.G3, 003062F.G1, 003107F.G8
2. β-D-fructofuranose 6-phosphate + diphosphate => H+ + phosphate + β-D-fructofuranose 1,6-bisphosphate (EC 2.7.1.90)
   enzyme: diphosphate:fructose-6-phosphate 1-phosphotransferase, encoded by 000345F.G35, 000576F.G22, 000120F.G21, 000538F.G20, 000208F.G2, 001078F.G2, 000009F.G6, 006942F.G7, 000939F.G19, 000020F.G10, 001714F.G47, 001418F.G16, 004073F.G5, 004169F.G8, 004992F.G2, 000012F.G3, 000001F.G106, 001478F.G29, 000769F.G23, 000928F.G24, 000095F.G6, 001158F.G28, 009114F.G4, 001860F.G6, 001308F.G13, 000120F.G30, 004460F.G13, 008084F.G1, 002485F.G13, 000235F.G49, 001663F.G10, 000565F.G27, 003671F.G9, 008342F.G1, 003844F.G3, 001814F.G9, 005614F.G9, 000079F.G7, 001342F.G20, 007281F.G4, 000000F.G263, 001674F.G25, 001886F.G5, 004555F.G4, 005163F.G6, 006061F.G5, 002541F.G12, 005059F.G2, 000693F.G4, 004857F.G21, 000232F.G1, 000569F.G27, 000700F.G28
3. β-D-fructofuranose 1,6-bisphosphate <=> glycerone phosphate + D-glyceraldehyde 3-phosphate (EC 4.1.2.13)
   enzyme: fructose-bisphosphate aldolase, encoded by 002422F.G28, 000562F.G7, 000817F.G2, 001718F.G19, 002708F.G13, 000161F.G9, 000069F.G92, 000161F.G10, 001718F.G18, 000710F.G21
   follows step 1
4. glycerone phosphate <=> D-glyceraldehyde 3-phosphate (EC 5.3.1.1)
   enzyme: triose-phosphate isomerase, encoded by 001241F.G22, 002230F.G21, 003241F.G19, 003825F.G6
5. D-glyceraldehyde 3-phosphate + phosphate + NAD+ <=> H+ + 3-phospho-D-glyceroyl phosphate + NADH (EC 1.2.1.12)
   enzyme: glyceraldehyde-3-phosphate dehydrogenase, encoded by 000623F.G55, 000574F.G12, 000076F.G61, 002328F.G22, 003346F.G4, 001714F.G16, 001329F.G48, 004166F.G6, 005984F.G7, 001074F.G9, 004935F.G2, 002397F.G3, 002848F.G5, 000849F.G22, 000623F.G54, 003381F.G11, 000737F.G26, 000136F.G51, 002893F.G2, 003635F.G6, 000960F.G8, 005516F.G8, 000960F.G27, 000037F.G74, 000038F.G60, 004928F.G1, 002480F.G2, 004935F.G5, 001891F.G15, 001324F.G5, 001262F.G31
   follows step 3
6. 3-phospho-D-glyceroyl phosphate + ADP <=> 3-phospho-D-glycerate + ATP (EC 2.7.2.3)
   enzyme: phosphoglycerate kinase, encoded by 000732F.G22, 000493F.G9, 000661F.G42, 000661F.G43
7. D-glyceraldehyde 3-phosphate + NADP+ + H2O => 2 H+ + 3-phospho-D-glycerate + NADPH (EC 1.2.1.9)
   enzyme: NADP-dependent glyceraldehyde-3-phosphate dehydrogenase, encoded by 000734F.G34, 000174F.G12, 000734F.G33
   follows step 4
8. 3-phospho-D-glycerate <=> 2-phospho-D-glycerate (EC 5.4.2.12)
   enzyme: 2,3-bisphosphoglycerate-independent phosphoglycerate mutase, encoded by 001665F.G17, 000153F.G23, 000113F.G53
   follows step 6
9. 2-phospho-D-glycerate <=> phosphoenolpyruvate + H2O (EC 4.2.1.11)
   enzyme: enolase, encoded by 004681F.G7, 000744F.G18, 000594F.G32, 000616F.G46, 002947F.G12
10. H+ + phosphoenolpyruvate + ADP => pyruvate + ATP (EC 2.7.1.40)
   enzyme: pyruvate kinase, encoded by 001716F.G11, 001011F.G22, 000055F.G56, 001676F.G8, 007730F.G9, 003850F.G2, 000017F.G44, 006110F.G1, 006586F.G1, 002174F.G7, 002821F.G8, 003286F.G11, 003767F.G18, 007730F.G10, 001399F.G3, 001596F.G15, 001716F.G10, 000922F.G2, 000784F.G17, 000525F.G27, 001336F.G12, 000012F.G122, 008696F.G2, 002789F.G12, 001405F.G18, 003360F.G7, 001803F.G26, 005850F.G3, 002006F.G11, 000784F.G15, 000989F.G25, 007240F.G2, 001871F.G19, 005870F.G15, 001021F.G4, 000077F.G53, 001881F.G18, 003497F.G3, 000891F.G16, 001683F.G7
11. coenzyme A + a [pyruvate dehydrogenase E2 protein] N6-S-acetyldihydrolipoyl-L-lysine => acetyl-CoA + a [pyruvate dehydrogenase E2 protein] N6-dihydrolipoyl-L-lysine (EC 2.3.1.12)
   enzyme: lipoate acetyltransferase, encoded by 004305F.G7, 002831F.G31, 001405F.G15, 001753F.G1, 006607F.G6, 003113F.G10, 005769F.G4, 002039F.G7, 005931F.G1
   follows step 13
12. a [pyruvate dehydrogenase E2 protein] N6-dihydrolipoyl-L-lysine + NAD+ => a [pyruvate dehydrogenase E2 protein] N6-lipoyl-L-lysine + NADH + H+ (EC 1.8.1.4)
   enzyme: dihydrolipoamide dehydrogenase, encoded by 003977F.G17, 003977F.G15, 000063F.G43, 000612F.G17, 003977F.G21, 004663F.G14, 003977F.G19, 004663F.G10
13. pyruvate + a [pyruvate dehydrogenase E2 protein] N6-lipoyl-L-lysine + H+ => a [pyruvate dehydrogenase E2 protein] N6-S-acetyldihydrolipoyl-L-lysine + CO2 (EC 1.2.4.1)
   enzyme: pyruvate:[dihydrolipoyllysine-residue acetyltransferase]-lipoyllysine 2-oxidoreductase, encoded by 004357F.G16, 005323F.G9, 003669F.G22, 001547F.G4, 000041F.G40
14. fumarate + H2O <=> (S)-malate (EC 4.2.1.2)
   enzyme: fumarase C, encoded by 004567F.G13, 002881F.G26, 001776F.G20, 002881F.G25, 001776F.G19
   follows step 22
15. (S)-malate + NAD+ <=> oxaloacetate + NADH + H+ (EC 1.1.1.37)
   enzyme: malate dehydrogenase, encoded by 004837F.G9, 001331F.G5, 002576F.G2, 002335F.G14, 000168F.G38, 002013F.G10, 000694F.G53, 006396F.G3, 002491F.G10, 001838F.G3, 003727F.G16, 001157F.G13, 002576F.G3, 001761F.G6, 000413F.G9, 005197F.G13
16. acetyl-CoA + H2O + oxaloacetate => citrate + coenzyme A + H+ (EC 2.3.3.3, 2.3.3.16, 2.3.3.1)
   enzyme: citrate synthase, encoded by 002119F.G12, 000141F.G3, 000141F.G2, 002119F.G11, 004355F.G5
17. citrate <=> cis-aconitate + H2O (EC 4.2.1.3)
   enzyme: aconitase, encoded by 001370F.G32, 000363F.G4, 001370F.G33, 006331F.G2, 000363F.G5
18. cis-aconitate + H2O <=> D-threo-isocitrate (EC 4.2.1.3)
   enzyme: aconitase, encoded by 001370F.G32, 000363F.G4, 001370F.G33, 006331F.G2, 000363F.G5
19. NAD+ + D-threo-isocitrate => 2-oxoglutarate + NADH + CO2 (EC 1.1.1.286, 1.1.1.41)
   enzyme: isocitrate dehydrogenase, encoded by 001713F.G24, 000152F.G5, 001671F.G12, 001421F.G36, 004549F.G5, 000004F.G33, 003693F.G5, 004658F.G8, 002587F.G13
20. 2-oxoglutarate + coenzyme A + NAD+ => succinyl-CoA + CO2 + NADH (EC 1.2.1.105)
   no enzyme is linked to this step in the database
21. succinyl-CoA + ADP + phosphate <=> succinate + coenzyme A + ATP (EC 6.2.1.5)
   enzyme: succinyl-CoA synthetase, encoded by 002707F.G38, 000193F.G57, 001462F.G7
22. an electron-transfer quinone + succinate [in] <=> an electron-transfer quinol + fumarate [in] (EC 1.3.5.1; location: inner membrane (sensu Gram-negative Bacteria))
   enzyme: succinate dehydrogenase, encoded by 002075F.G6, 001657F.G21, 003179F.G9, 001713F.G4, 004715F.G1, 002192F.G54

Genes (266): 000776F.G25, 003547F.G12, 000176F.G44, 005970F.G31, 000308F.G52, 000900F.G9, 001245F.G18, 001445F.G15, 001955F.G13, 007382F.G11, 000295F.G19, 000176F.G43, 007297F.G4, 001592F.G26, 000462F.G9, 000154F.G31, 001331F.G32, 000089F.G37, 000890F.G11, 000102F.G39, 004995F.G10, 002849F.G7, 000951F.G18, 000158F.G40, 002499F.G21, 001102F.G9, 005816F.G13, 001185F.G2, 001443F.G17, 003102F.G21, 004313F.G7, 000077F.G66, 000034F.G65, 009734F.G2, 001303F.G26, 007382F.G10, 000355F.G9, 001691F.G8, 000139F.G10, 004696F.G3, 003062F.G1, 003107F.G8, 000345F.G35, 000576F.G22, 000120F.G21, 000538F.G20, 000208F.G2, 001078F.G2, 000009F.G6, 006942F.G7, 000939F.G19, 000020F.G10, 001714F.G47, 001418F.G16, 004073F.G5, 004169F.G8, 004992F.G2, 000012F.G3, 000001F.G106, 001478F.G29, 000769F.G23, 000928F.G24, 000095F.G6, 001158F.G28, 009114F.G4, 001860F.G6, 001308F.G13, 000120F.G30, 004460F.G13, 008084F.G1, 002485F.G13, 000235F.G49, 001663F.G10, 000565F.G27, 003671F.G9, 008342F.G1, 003844F.G3, 001814F.G9, 005614F.G9, 000079F.G7, 001342F.G20, 007281F.G4, 000000F.G263, 001674F.G25, 001886F.G5, 004555F.G4, 005163F.G6, 006061F.G5, 002541F.G12, 005059F.G2, 000693F.G4, 004857F.G21, 000232F.G1, 000569F.G27, 000700F.G28, 002422F.G28, 000562F.G7, 000817F.G2, 001718F.G19, 002708F.G13, 000161F.G9, 000069F.G92, 000161F.G10, 001718F.G18, 000710F.G21, 001241F.G22, 002230F.G21, 003241F.G19, 003825F.G6, 000623F.G55, 000574F.G12, 000076F.G61, 002328F.G22, 003346F.G4, 001714F.G16, 001329F.G48, 004166F.G6, 005984F.G7, 001074F.G9, 004935F.G2, 002397F.G3, 002848F.G5, 000849F.G22, 000623F.G54, 003381F.G11, 000737F.G26, 000136F.G51, 002893F.G2, 003635F.G6, 000960F.G8, 005516F.G8, 000960F.G27, 000037F.G74, 000038F.G60, 004928F.G1, 002480F.G2, 004935F.G5, 001891F.G15, 001324F.G5, 001262F.G31, 000732F.G22, 000493F.G9, 000661F.G42, 000661F.G43, 000734F.G34, 000174F.G12, 000734F.G33, 001665F.G17, 000153F.G23, 000113F.G53, 004681F.G7, 000744F.G18, 000594F.G32, 000616F.G46, 002947F.G12, 001716F.G11, 001011F.G22, 000055F.G56, 001676F.G8, 007730F.G9, 003850F.G2, 000017F.G44, 006110F.G1, 006586F.G1, 002174F.G7, 002821F.G8, 003286F.G11, 003767F.G18, 007730F.G10, 001399F.G3, 001596F.G15, 001716F.G10, 000922F.G2, 000784F.G17, 000525F.G27, 001336F.G12, 000012F.G122, 008696F.G2, 002789F.G12, 001405F.G18, 003360F.G7, 001803F.G26, 005850F.G3, 002006F.G11, 000784F.G15, 000989F.G25, 007240F.G2, 001871F.G19, 005870F.G15, 001021F.G4, 000077F.G53, 001881F.G18, 003497F.G3, 000891F.G16, 001683F.G7, 004305F.G7, 002831F.G31, 001405F.G15, 001753F.G1, 006607F.G6, 003113F.G10, 005769F.G4, 002039F.G7, 005931F.G1, 003977F.G17, 003977F.G15, 000063F.G43, 000612F.G17, 003977F.G21, 004663F.G14, 003977F.G19, 004663F.G10, 004357F.G16, 005323F.G9, 003669F.G22, 001547F.G4, 000041F.G40, 004567F.G13, 002881F.G26, 001776F.G20, 002881F.G25, 001776F.G19, 004837F.G9, 001331F.G5, 002576F.G2, 002335F.G14, 000168F.G38, 002013F.G10, 000694F.G53, 006396F.G3, 002491F.G10, 001838F.G3, 003727F.G16, 001157F.G13, 002576F.G3, 001761F.G6, 000413F.G9, 005197F.G13, 002119F.G12, 000141F.G3, 000141F.G2, 002119F.G11, 004355F.G5, 001370F.G32, 000363F.G4, 001370F.G33, 006331F.G2, 000363F.G5, 001713F.G24, 000152F.G5, 001671F.G12, 001421F.G36, 004549F.G5, 000004F.G33, 003693F.G5, 004658F.G8, 002587F.G13, 002707F.G38, 000193F.G57, 001462F.G7, 002075F.G6, 001657F.G21, 003179F.G9, 001713F.G4, 004715F.G1, 002192F.G54

Pathway name: superpathway of cytosolic glycolysis (plants), pyruvate dehydrogenase and TCA cycle

Identifier: PWY-5464
Pathway class: Generation of Precursor Metabolites and Energy
Sub-pathways: TCA cycle II (plants and fungi); glycolysis IV (plant cytosol); pyruvate decarboxylation to acetyl CoA
Linked pathways: β-D-fructofuranose 6-phosphate -> sucrose degradation III (sucrose invertase)
Expected taxonomic range: Viridiplantae
Evidence in the reference record: author statement, experimental
References: PMID 16798850

Summary (from the reference record of this pathway):
The glycolysis pathway represented here is also known as the 'Embden-Meyerhof-Parnas pathway'. First identified in yeast cells and mammalian tissue, it is now also seen as the 'central' metabolic pathway in plants, and can be found, if at least in part, in all organisms. Glycolysis has evolved as a catabolic anaerobic pathway that fulfills two essential functions: i) it oxidizes hexoses to generate ATP, reductants and pyruvate, and ii) it is an amphibolic pathway (pathway that involves both catabolism and anabolism) because it can reversibly produce hexoses from various low-molecular weight molecules. The ultimate purpose of the pathway is to convert carbon in its reduced form in storage carbohydrates (e.g. glycogen, starch and simpler carbohydrates such as sucrose, D-glucose and D-galactose). In plants, glycolysis is the predominant pathway fueling respiration (see TCA cycle) because, unlike animal mitochondria, plant mitochondria rarely respire fatty acids. In plants, this pathway occurs in two different subcellular locations: the cytosol and plastids, which are the sites of sucrose degradation III and starch degradation II, respectively. Whereas the plastidic glycolysis pathway (see glycolysis I) is identical to the conventional microbial glycolysis, the cytosolic pathway (i.e. this pathway) is slightly modified. These pathways can interact with one another though the action of highly selective transporters present in the inner plastid envelope. In chloroplasts in the dark, as well as in plastids of non-photosynthetic tissues, the primary function of glycolysis I is the degradation of starch to generate carbon skeletons, reductants and ATP for anabolic pathways such as that of fatty acid biosynthesis initiation I via acetyl-CoA biosynthesis (from pyruvate). In the cytosol, the same products are generated from the degradation of sucrose. The pathway starts with β-D-glucose-6-phosphate, which is made available from a variety of sources (in the plant plastids, it results from starch degradation II). The first committed step of glycolysis is the reversible conversion of β-D-glucose-6-phosphate into D-fructose-6-phosphate by an hexose phosphate isomerase, which changes the pyranose configuration of glucose into the furanose configuration of fructose. The second step is catalyzed by a phosphofructokinase in the presence of ATP; this step is irreversible (in the cytosol of plants, see sucrose degradation III, an alternative enzyme uses diphosphate instead of ATP). The third step is catalyzed by an aldolase which cleaves fructose-1,6-bisphosphate into interconvertable (they are keto-enol tautomers) two three-carbon fragments: D-glyceraldehyde-3-phosphate and dihydroxyacetone phosphate. The interconversion of these tautomers is facilitated by a triose phosphate isomerase. The following reaction, which adds one phosphate residue to D-glyceraldehyde-3-phosphate to form 1,3-bisphospho-D-glycerate, is freely reversible and requires NAD+ and phosphate. The next step releases one molecule of ATP during the conversion of 1,3-bisphospho-D-glycerate into 3-phospho-D-glycerate by a Mg2+-dependent glyceraldehyde-3-phosphate kinase. The next step requires little energy change and leads to the reversible transfer of a phosphate group from the 3- to the 2-hydroxyl group of glycerate, leading to the formation of 2-phospho-D-glycerate. The removal of a molecule of water by an enolase in the presence of Mg2+ converts 2-phospho-D-glycerate into phosphoenolpyruvate. The final step of glycolysis involves the ketolization of phosphoenolpyruvate to pyruvate by a pyruvate kinase, leading to the release of a molecule of ATP. In the cytosol, there are two alternative reactions to the plastidic pathway: EC 2.7.1.90 and EC 1.2.1.9. The former represents an alternative to EC 2.7.1.11; this reaction utilizes diphosphate rather than ATP to convert D-fructose-6-phosphate to fructose-1,6-bisphosphate. The plant cytosol lacks soluble inorganic alkaline pyrophosphatases (PPiases) and, consequently, contains higher concentrations of diphosphate (up to 0.3 mM ). It has been proposed that the utilization of pyrophosphate rather than that of ATP in glycolysis is favored under nutritional Pi deprivation or oxygen deficiency [PMID 15012287]. The latter reaction, EC 1.2.1.9, provides a bypass between D-glyceraldehyde-3-phosphate and 3-phospho-D-glycerate, which allows for their conversion without phosphorylation by a non-phosphorylating glyceraldehyde 3-P dehydrogenase [PMID 15012287, 16927206]. This reaction produces NADPH but not ATP. The overall process, which requires the initial investment of one molecule of ATP to produce fructose-1,6-bisphosphate, yields four molecules of ATP and two molecules of NADH for every molecule of hexose fed to the system. The fate of the final product of glycolysis, pyruvate, depends on the state of the oxygen supply and can be consumed, for example, by the TCA cycle via the formation acetyl-CoA in aerobic conditions, or degraded to ethanol or lactate under anaerobic conditions (see sucrose degradation to ethanol and lactate (anaerobic)).
